Glycolysis / Gluconeogenesis in Clostridium chromiireducens DSM 23318
Subsystem of EMBL GEMs Clostridium chromiireducens DSM 23318, a genome-scale metabolic model of Clostridium chromiireducens DSM 23318. It holds 20 reactions and 34 genes.
The model file names no subsystems; reactions are grouped by the subsystem or pathway that their identifiers have in BiGG, VMH, KEGG or MetaCyc, so a group may be only a fragment of its pathway.

- Ethanol + NADP+ <=> Acetaldehyde + H+ + NADPH in the cytosol. Alcohol dehydrogenase (ethanol, NADP) (EC 1.1.1.1, 1.1.1.184, 1.1.1.2), encoded by WP_079438201.1.
- D-Glycerate 2-phosphate <=> H2O + Phosphoenolpyruvate in the cytosol. Enolase (EC 4.2.1.11), encoded by WP_079439950.1.
- ADP + H+ + Phosphoenolpyruvate => ATP + Pyruvate in the cytosol. Pyruvate kinase (EC 2.7.1.40), encoded by WP_079437842.1 or WP_079437986.1.
- L-Lactate + NAD+ <=> H+ + NADH + Pyruvate in the cytosol. L-lactate dehydrogenase (EC 1.1.1.27), encoded by WP_079438360.1 or WP_079438450.1 or WP_079441868.1.
- ATP + H2O + Pyruvate => AMP + 2 H+ + Phosphoenolpyruvate + Phosphate in the cytosol. Phosphoenolpyruvate synthase (EC 2.7.9.2), encoded by WP_079440050.1 or WP_079440152.1.
- D-Glycerate 2-phosphate <=> 3-Phospho-D-glycerate in the cytosol. Phosphoglycerate mutase (EC 5.4.2.12), encoded by WP_079439509.1 or WP_079439953.1 or WP_079440885.1.
- 3-Phospho-D-glycerate + ATP <=> 3-Phospho-D-glyceroyl phosphate + ADP in the cytosol. Phosphoglycerate kinase (EC 2.7.2.3), encoded by WP_079439955.1.
- Glyceraldehyde 3-phosphate + NAD+ + Phosphate <=> 3-Phospho-D-glyceroyl phosphate + H+ + NADH in the cytosol. Glyceraldehyde-3-phosphate dehydrogenase (EC 1.2.1.59), encoded by WP_079439956.1.
- D-Fructose 1,6-bisphosphate <=> Dihydroxyacetone phosphate + Glyceraldehyde 3-phosphate in the cytosol. Fructose-bisphosphate aldolase (EC 4.1.2.13), encoded by WP_079441545.1.
- Dihydroxyacetone phosphate <=> Glyceraldehyde 3-phosphate in the cytosol. Triose-phosphate isomerase (EC 5.3.1.1), encoded by WP_079439954.1.
- D-Fructose 1,6-bisphosphate + H2O => D-Fructose 6-phosphate + Phosphate in the cytosol. Fructose-bisphosphatase (EC 3.1.3.11), encoded by WP_079438369.1.
- ATP + D-Fructose 6-phosphate => ADP + D-Fructose 1,6-bisphosphate + H+ in the cytosol. Phosphofructokinase (EC 2.7.1.11), encoded by WP_079437985.1 or WP_079439969.1 or WP_079442092.1.
- D-Glucose 6-phosphate <=> D-Fructose 6-phosphate in the cytosol. Glucose-6-phosphate isomerase (EC 5.3.1.9), encoded by WP_079439154.1.
- D-Glucose 6-phosphate + H2O => D-Glucose + Phosphate in the cytosol. Glucose-6-phosphate phosphatase (EC 3.1.3.9), encoded by WP_079441836.1 or WP_079442136.1.
- ATP + D-Glucose => ADP + D-Glucose 6-phosphate + H+ in the cytosol. Hexokinase (D-glucose:ATP) (EC 2.7.1.2), encoded by WP_079440607.1 or WP_079442229.1.
- Glycogen => Branching glycogen in the cytosol. 1,4-alpha-glucan branching enzyme (glycogen -> bglycogen) (EC 2.4.1.18), encoded by WP_079442108.1.
- Branching glycogen + Phosphate => D-Glucose 1-phosphate in the cytosol. Glycogen phosphorylase (EC 2.4.1.1), encoded by WP_079437722.1 or WP_079441240.1.
- ATP + D-Glucose 1-phosphate + H+ => ADPglucose + Diphosphate in the cytosol. Glucose-1-phosphate adenylyltransferase (EC 2.7.7.27), encoded by WP_079440309.1 or WP_079442106.1 or WP_079442107.1.
- ADPglucose => ADP + Glycogen + H+ in the cytosol. Glycogen synthase (ADPGlc) (EC 2.4.1.21), encoded by WP_079441305.1 or WP_079442103.1.
- Glycogen + Phosphate => D-Glucose 1-phosphate in the cytosol. Glycogen phosphorylase, encoded by WP_079437722.1 or WP_079441240.1 or WP_079442104.1 or WP_079442108.1.

Genes: WP_079438201.1, WP_079439950.1, WP_079441545.1, WP_079438369.1, WP_079441836.1, WP_079442136.1, WP_079439956.1, WP_079442108.1, WP_079437722.1, WP_079441240.1, WP_079442104.1, WP_079441305.1, WP_079442103.1, WP_079440309.1, WP_079442106.1, WP_079442107.1, WP_079440607.1, WP_079442229.1, WP_079438360.1, WP_079438450.1, WP_079441868.1, WP_079437985.1, WP_079439969.1, WP_079442092.1, WP_079439154.1, WP_079439955.1, WP_079439509.1, WP_079439953.1, WP_079440885.1, WP_079440050.1, WP_079440152.1, WP_079437842.1, WP_079437986.1, WP_079439954.1